Organism: Mus musculus (translated from human by orthology)
Evidence: text mining, prediction, high-throughput screens or automatic expansion of pathway diagrams; not curated as such by hand

Text-mined or predicted regulation:
Ar (Androgen receptor) regulates transcription of [this gene product] [HTRIdb, ReMap, DoRothEA confidence D; PMID 20610535]
Dlx4 (Homeobox protein DLX-4) induces transcription of [this gene product] [ExTRI; PMID 23697635]
Transcription factors without a cited paper, each regulates transcription of [this gene product]: Ahr, Foxp1, Hif1a, Mafb, Nanog, Ncoa3, Nme2, Otx2, Pax8, Pcgf2, Pdx1, Pou5f1 [ReMap, DoRothEA confidence D]; Arnt [ARACNe-GTEx, ReMap, DoRothEA confidence C]; Cebpa, E2f1, Egr1, Ets1, Gata3, Prdm14, Runx1, Spi1, Stat1, Tal1, Tfap2c, Tp53 [PAZAR, DoRothEA confidence D]; Ctcf, Gata2, Sox2 [PAZAR, ReMap, DoRothEA confidence B]; Eomes, Lef1, Pou4f2 [JASPAR, ReMap, DoRothEA confidence C]; Foxa1 [JASPAR, PAZAR, ReMap, DoRothEA confidence B]; Mitf [ARACNe-GTEx, PAZAR, DoRothEA confidence D]

Target: Nlgn1
Identifier: Q99K10
Protein name: Neuroligin-1